# Sulfur relay system - Arsenophonus nasoniae
KEGG pathway ans04122
Organism: Arsenophonus nasoniae (Prokaryotes > Bacteria > Enterobacteria > Arsenophonus)
Derived from the reference map by orthology, which does not show that the pathway is active here.
Class: Genetic Information Processing > Folding, sorting and degradation

Ubiquitin and ubiquitin-like proteins (Ubls) are signalling messengers that control many cellular functions, such as cell proliferation, apoptosis, and DNA repair. It is suggested that Ub-protein modification evolved from prokaryotic sulfurtransfer systems. Molybdenum cofactor (Moco) and thiamin are sulfur-containing cofactors whose biosynthesis includes a key sulfur transfer step that uses unique sulfur carrier proteins, MoaD and ThiS. Ubiquitin, MoaD, and ThiS are all structurally related proteins whose C-termini are activated through adenylation by homologous E1-like enzymes. s2T biosynthesis may share similar chemistry with Moco and thiamin synthesis. In Saccharomyces cerevisiae, Urm1 and Uba4 function as part of a ubl protein conjugation system, though they have sequence homology to bacterial sulfur-transfer enzymes and the ability to function in sulfur transfer.

## Interactions and regulation (reference wiring, genes placed by orthology)
- Key: -> activation, -| inhibition, => induced expression, =| repressed expression, --- binding, -+- dissociation, ..> indirect effect, -/- lost interaction, ... state change.
- iscS -> sseA
- iscS -> tusA_2
- tusA_2 -> tusD
- tusD -> dsrF; tusE
- tusE -> mnmA (binding/association)
- moaD --- moeB
- moaD -> moaE
- iscS -> moeB
- tusB -> dsrF
- iscS -> thiI
- thiI --- thiF
- thiS -> thiF

## Genes
- iscS (ArsFIN_29420): Cysteine desulfurase IscS [K04487; EC 2.8.1.7]
- sseA (ArsFIN_15780): 3-mercaptopyruvate sulfurtransferase [K01011; EC 2.8.1.1, 2.8.1.2]
- tusA_2 (ArsFIN_39690): Sulfurtransferase TusA [K04085; EC 2.8.1.-]
- tusB (ArsFIN_41680): Protein TusB [K07237]
- dsrF (ArsFIN_41690): Intracellular sulfur oxidation protein DsrF [K07236]
- tusD (ArsFIN_41700): Sulfurtransferase TusD [K07235; EC 2.8.1.-]
- [EC:2.8.1.-]
- tusE (ArsFIN_14130): Sulfurtransferase TusE [K11179; EC 2.8.1.-]
- mnmA (ArsFIN_24500): tRNA-specific 2-thiouridylase MnmA [K00566; EC 2.8.1.13]
- moaE (ArsFIN_15660): Molybdopterin synthase catalytic subunit [K03635; EC 2.8.1.12]
- moaA (ArsFIN_15630): Cyclic pyranopterin monophosphate synthase [K03639; EC 4.1.99.22]
- moaD (ArsFIN_15650): Molybdopterin synthase sulfur carrier subunit [K03636]
- moeB (ArsFIN_15880): Molybdopterin-synthase adenylyltransferase [K21029; EC 2.7.7.80]
- moaC (ArsFIN_15640): Cyclic pyranopterin monophosphate synthase accessory protein [K03637; EC 4.6.1.17]
- mog (ArsFIN_35460): Molybdopterin adenylyltransferase [K03831; EC 2.7.7.75]
- thiI (ArsFIN_34890): tRNA sulfurtransferase [K03151; EC 2.8.1.4]
- thiS (ArsFIN_41440): Sulfur carrier protein ThiS [K03154]
- thiF (ArsFIN_41430): Sulfur carrier protein ThiS adenylyltransferase [K03148; EC 2.7.7.73]
